Cytoskeleton organisation > microtubular network > microtubule dynamics > cortical microtubule organisation > regulatory protein (CORD)
Setaria viridis, MapMan bin assignment (PLAZA 5.0)

Identifier: 20.1.5.4.2
Parent bin: Cytoskeleton organisation > microtubular network > microtubule dynamics > cortical microtubule organisation

Genes assigned to this bin (7):
LOC117844561, LOC117836854, LOC117863503, LOC117833389, LOC117861060, LOC117854689, LOC117844463
